GMP biosynthesis in Granulicella rosea

Class: Purine metabolism. Proteins placed by automatic annotation (unreviewed entries).

Sub-pathway: GMP from XMP (L-Gln route)
Step 1 of 1: GMP synthase (glutamine-hydrolyzing) (EC 6.3.5.2). Genes: guaA (SAMN05421770_101710, A0A239DYI7)
  XMP + L-glutamine + ATP + H2O = GMP + L-glutamate + AMP + diphosphate + 2 H(+) [RHEA:11680]
